Fatty acid biosynthesis in Filimonas effusa

Class: Lipid metabolism. Proteins placed by automatic annotation (unreviewed entries).

Member: beta-ketoacyl-[acyl-carrier-protein] synthase III (EC 2.3.1.180). Genes: fabH (ESB13_20900, A0A4Q1D2V3)
  malonyl-[ACP] + acetyl-CoA + H(+) = 3-oxobutanoyl-[ACP] + CO2 + CoA [RHEA:12080]
Member: 3-oxoacyl-[acyl-carrier-protein] reductase (EC 1.1.1.100). Genes: fabG (ESB13_17255, A0A4Q1D5Y2)
  a (3R)-hydroxyacyl-[ACP] + NADP(+) = a 3-oxoacyl-[ACP] + NADPH + H(+) [RHEA:17397]
Member: beta-ketoacyl-[acyl-carrier-protein] synthase I (EC 2.3.1.41); beta-ketoacyl-[acyl-carrier-protein] synthase II (EC 2.3.1.179). Genes: fabF (ESB13_14155, A0A4Q1D7B6), fabF (ESB13_04250, A0A4Q1DAU1), fabF (ESB13_09215, A0A4Q1DDI7)
  a fatty acyl-[ACP] + malonyl-[ACP] + H(+) = a 3-oxoacyl-[ACP] + holo-[ACP] + CO2 [RHEA:22836]
  (9Z)-hexadecenoyl-[ACP] + malonyl-[ACP] + H(+) = 3-oxo-(11Z)-octadecenoyl-[ACP] + holo-[ACP] + CO2 [RHEA:55040]
Other members. Genes: accB (ESB13_12085, A0A4Q1D4K8), acpP (ESB13_14160, A0A4V1M9Y1)
